Endocytosis - Necator americanus (New World hookworm)
KEGG pathway nai04144
Organism: Necator americanus (New World hookworm) (Eukaryotes > Animals > other Ecdysozoa > Nematodes)
Genes are placed on KEGG's reference pathway by orthology. The organism may not use every step.
Class: Cellular Processes > Transport and catabolism

## Interactions and regulation (reference wiring, genes placed by orthology)
The complex of NECAME_02221 [SH3GL]/NECAME_06128 [SH3GLB2] + NECAME_04660 [CBL] binds NECAME_12048 [EGFR].
The complex of NECAME_16011 [EPN] + NECAME_03792 [EPS15] binds NECAME_12048 [EGFR].
NECAME_04660 [CBL]/NECAME_04283 [NEDD4]/NECAME_14860 [WWP1] ubiquitinates NECAME_12048 [EGFR].
NECAME_07204 [SRC] phosphorylates NECAME_07538 [CAV1]/NECAME_07765 [CAV2].
NECAME_16639 [CHMP5] binds NECAME_08185 [VPS4]/NECAME_11491 [VPS4].
NECAME_08185 [VPS4]/NECAME_11491 [VPS4] binds NECAME_13374 [VTA1].
NECAME_13753 [CHMP7] binds NECAME_03776 [CHMP4A_B]/NECAME_04709 [CHMP4A_B].
NECAME_03776 [CHMP4A_B]/NECAME_04709 [CHMP4A_B] binds NECAME_13853 [PDCD6IP]/NECAME_15212 [PDCD6IP].
NECAME_19344 [CHMP1] binds the complex of NECAME_08185 [VPS4]/NECAME_11491 [VPS4] + NECAME_13374 [VTA1] and NECAME_09084 [CHMP2A]/NECAME_00796 [CHMP2B].
NECAME_13204 [HGS] binds NECAME_17255 [STAM].
NECAME_00147 [FAM125] binds NECAME_13853 [PDCD6IP]/NECAME_15212 [PDCD6IP].

## Genes
NECAME_15058: ADP-ribosylation factor family protein [K07941]
NECAME_06269: hypothetical protein [K00889; EC 2.7.1.68]
NECAME_13698: phospholipase [K01115; EC 3.1.4.4]
domain: protein [K01115; EC 3.1.4.4]
NECAME_11259: dynamin family protein [K01528; EC 3.6.5.5]
NECAME_09145: hypothetical protein [K04646]
NECAME_05300: adaptin region [K11824]
NECAME_05021: adaptor complexe medium subunit family protein [K11826]
NECAME_13129: adaptor complexe medium subunit family protein [K11826]
NECAME_04641: clathrin adaptor complex small chain [K11827]
NECAME_04333: kinase domain protein [K04674; EC 2.7.11.30]
NECAME_12048: receptor L domain protein [K04361; EC 2.7.10.1]
NECAME_04660: CBL proto-oncogene, SH2-like domain protein [K04707; EC 2.3.2.27]
NECAME_02221: BAR domain protein [K11247]
NECAME_06128: BAR domain protein [K21269]
NECAME_13837: BAR domain protein [K12562]
NECAME_16011: ENTH domain protein [K12471]
NECAME_03792: EF hand [K12472]
NECAME_00250: hypothetical protein [K19366]
NECAME_04283: hypothetical protein [K10591; EC 2.3.2.26]
NECAME_14860: NEDD4-like E3 ubiquitin-protein ligase WWP1 family protein [K05633; EC 2.3.2.26]
NECAME_16586: kinase domain protein [K00910; EC 2.7.11.15]
NECAME_08066: kinase domain protein [K08291; EC 2.7.11.16]
NECAME_01530: arrestin domain protein [K04439]
NECAME_13202: WH1 domain protein [K23612]
NECAME_16197: Actin [K17260]
NECAME_04812: Actin [K18584]
NECAME_06457: WD domain, G-beta repeat protein [K05757]
NECAME_17454: Arp2/3 complex, subunit p34-Arc [K05758]
NECAME_00943: hypothetical protein [K05756]
NECAME_10845: hypothetical protein [K05754]
NECAME_14190: putative chaperone protein DnaK [K03283]
NECAME_04118: hypothetical protein [K18465]
NECAME_07600: f-actin capping protein alpha subunit [K10364]
NECAME_11788: f-actin capping protein, beta subunit [K10365]
NECAME_06691: vacuolar protein sorting-associated protein 26 [K18466]
NECAME_15873: vacuolar protein sorting-associated protein 35 [K18468]
NECAME_01314: PX domain protein [K17918]
NECAME_12621: hypothetical protein [K11866; EC 3.4.19.12]
NECAME_12443: Ras family protein [K07897; EC 3.6.5.2]
NECAME_13204: hypothetical protein [K12182]
NECAME_17255: VHS domain protein [K04705]
NECAME_00147: hypothetical protein [K12186]
NECAME_06077: VPS28 protein [K12184]
NECAME_17378: modifier of rudimentary (Mod(r)) protein [K12185]
NECAME_10866: EAP30/Vps36 family protein [K12190]
NECAME_03385: SNF7 family protein [K12195]
NECAME_03776: SNF7 family protein [K12194]
NECAME_04709: SNF7 family protein [K12194]
NECAME_09084: SNF7 family protein [K12191]
NECAME_00796: SNF7 family protein [K12192]
NECAME_13753: SNF7 family protein [K15053]
NECAME_08185: ATPase, AAA family [K12196]
NECAME_11491: ATPase, AAA family [K12196]
NECAME_13374: hypothetical protein [K12199]
NECAME_19344: hypothetical protein [K12197]
NECAME_16639: SNF7 family protein [K12198]
NECAME_15378: hypothetical protein [K19476]
NECAME_13853: BRO1-like domain protein [K12200]
NECAME_15212: BRO1-like domain protein [K12200]
NECAME_01442: PX domain protein [K17917]
NECAME_10185: hypothetical protein [K17920]
NECAME_07204: putative tyrosine-protein kinase transforming protein Src [K05704; EC 2.7.10.2]
NECAME_10243: Ras family protein [K04513]
NECAME_07538: Caveolin [K06278]
NECAME_07765: Caveolin [K12958]
NECAME_06472: FYVE zinc finger [K12480]
NECAME_11441: hypothetical protein [K12481]
NECAME_05180: Ras family protein [K07903]
NECAME_08466: Ras family protein [K07901]
NECAME_10052: Ras family protein [K07905]
NECAME_02556: kinesin motor domain protein [K10396; EC 5.6.1.3]
NECAME_15241: FIP domain protein [K12485]
NECAME_05140: PB1 domain protein [K06093]
NECAME_16067: PB1 domain protein [K06093]
NECAME_06658: kinase domain protein [K06069; EC 2.7.11.13]
